Organism: Methanocaldococcus jannaschii DSM 2661, genome GCF_000091665.1 (Euryarchaeota); 8 of 16 orthologous groups of one pathway present.

- RsmA, 16S rRNA A1518 and A1519 N6-dimethyltransferase RsmA/KsgA/DIM1 (COG0030; EC 2.1.1.182): MJ_RS05525 (WP_010870542.1, 275 aa)
- RsmB, 16S rRNA C967 or C1407 C5-methylase, RsmB/RsmF family (COG0144; EC 2.1.1.176): MJ_RS00130 (WP_064496367.1, 265 aa)
- RsmC, 16S rRNA G1207 or 23S rRNA G1835 methylase RsmC/RlmG (COG2813; EC 2.1.1.172;EC 2.1.1.174): MJ_RS04715 (WP_010870396.1, 197 aa)
- IMP4, rRNA maturation protein Rpf1 (COG2136): MJ_RS03135 (WP_010870098.1, 169 aa)
- Nop10, rRNA maturation protein Nop10 (COG2260): MJ_RS00600 (WP_064496398.1, 57 aa), MJ_RS08675 (WP_064496881.1, 1136 aa)
- Tsr3, rRNA processing protein Tsr3, pseudoU aminocarboxypropyltransferase (COG2042; EC 2.5.1.-): MJ_RS03730 (WP_064496586.1, 169 aa)
- GAR1, rRNA processing protein Gar1 (COG3277): MJ_RS04170 (WP_010870288.1, 81 aa)
- RlmE, 16S rRNA U1369 methylase RlmE/FtsJ (COG0293): MJ_RS06725 (WP_010870770.1, 349 aa), MJ_RS07360 (WP_010870893.1, 245 aa)
Not found in this genome: RsmD (COG0742), RsmE (COG1385), RsmG (COG0357), RmsH (COG0275), RsmI (COG0313), RimM (COG0806), RsuA (COG1187), YbeY (COG0319)

Pathway or system: 16S rRNA modification.
